Organism: Arabidopsis halleri
Source: PlantRegMap
Method: promoter motif matches that lie in conserved elements or pass the FunTFBS conservation filter

Targets with a functional binding site (FunTFBS) (354):
Araha.0024s0006, Araha.0049s0003, Araha.0049s0004, Araha.0098s0002, Araha.0138s0006, Araha.0138s0020, Araha.0276s0003, Araha.0281s0005, Araha.0297s0006, Araha.0297s0007, Araha.0299s0003, Araha.0303s0016, Araha.0306s0008, Araha.0310s0007, Araha.0310s0008, Araha.0391s0001, Araha.0403s0003, Araha.0407s0002, Araha.0499s0002, Araha.0501s0003, Araha.0501s0004, Araha.0509s0002, Araha.0539s0005, Araha.0539s0006, Araha.0550s0004,
Araha.0550s0036, Araha.0568s0003, Araha.0568s0006, Araha.0626s0010, Araha.0665s0004, Araha.0765s0006, Araha.0796s0001, Araha.0838s0008, Araha.0838s0009, Araha.0858s0004, Araha.10136s0003, Araha.10159s0001, Araha.10219s0005, Araha.10304s0001, Araha.10369s0003, Araha.10656s0008, Araha.10736s0011, Araha.10766s0008, Araha.10789s0012, Araha.10914s0016, Araha.11010s0004, Araha.11097s0012, Araha.11100s0002, Araha.11201s0007, Araha.11242s0003,
Araha.11325s0004, Araha.11348s0001, Araha.11355s0002, Araha.1138s0014, Araha.11451s0001, Araha.11451s0009, Araha.1164s0010, Araha.11754s0001, Araha.11782s0003, Araha.11782s0004, Araha.1192s0003, Araha.12033s0001, Araha.12057s0003, Araha.12210s0013, Araha.12210s0014, Araha.12231s0001, Araha.12445s0009, Araha.12520s0008, Araha.1252s0020, Araha.12632s0011, Araha.12648s0001, Araha.12666s0011, Araha.12666s0012, Araha.12666s0016, Araha.12666s0017,
Araha.12793s0001, Araha.12937s0001, Araha.12937s0002, Araha.1298s0018, Araha.1304s0011, Araha.13053s0001, Araha.13116s0006, Araha.13116s0008, Araha.1329s0002, Araha.1329s0003, Araha.1329s0004, Araha.13516s0012, Araha.13526s0005, Araha.13532s0002, Araha.13672s0004, Araha.13672s0014, Araha.13692s0016, Araha.13695s0001, Araha.13696s0011, Araha.1389s0001, Araha.14073s0001, Araha.14182s0005, Araha.1421s0002, Araha.14231s0004, Araha.14240s0003,
Araha.14256s0002, Araha.14319s0002, Araha.1435s0009, Araha.14376s0006, Araha.1448s0017, Araha.14511s0002, Araha.14723s0006, Araha.1482s0005, Araha.1503s0014, Araha.15388s0005, Araha.15429s0007, Araha.15429s0008, Araha.15627s0024, Araha.15705s0007, Araha.15719s0009, Araha.1578s0009, Araha.1578s0033, Araha.1578s0034, Araha.15891s0002, Araha.1590s0001, Araha.1602s0009, Araha.1602s0010, Araha.16313s0005, Araha.16377s0001, Araha.16445s0004,
Araha.16550s0004, Araha.16573s0002, Araha.16649s0003, Araha.16775s0001, Araha.17080s0003, Araha.17146s0005, Araha.1729s0007, Araha.17306s0001, Araha.17406s0004, Araha.1742s0008, Araha.17454s0007, Araha.17470s0003, Araha.17470s0017, Araha.17616s0002, Araha.17647s0001, Araha.17796s0001, Araha.17797s0004, Araha.17962s0002, Araha.18004s0003, Araha.18038s0001, Araha.18075s0004, Araha.18278s0005, Araha.18293s0002, Araha.18456s0003, Araha.1853s0014,
Araha.18723s0004, Araha.18756s0009, Araha.18842s0004, Araha.1887s0005, Araha.1893s0008, Araha.19157s0014, Araha.19350s0003, Araha.19350s0012, Araha.19476s0002, Araha.1956s0005, Araha.1975s0009, Araha.20468s0010, Araha.20468s0011, Araha.2050s0012, Araha.20765s0004, Araha.20765s0006, Araha.20926s0002, Araha.2099s0012, Araha.21010s0002, Araha.21010s0010, Araha.21010s0011, Araha.21058s0001, Araha.21275s0003, Araha.21283s0005, Araha.2133s0004,
Araha.2133s0010, Araha.2135s0006, Araha.21372s0001, Araha.21617s0003, Araha.2214s0001, Araha.2249s0008, Araha.22702s0002, Araha.2287s0005, Araha.22882s0002, Araha.2301s0001, Araha.2310s0001, Araha.23208s0007, Araha.23435s0004, Araha.23599s0007, Araha.2389s0018, Araha.24076s0002, Araha.2415s0007, Araha.24198s0001, Araha.24506s0008, Araha.25255s0002, Araha.25299s0013, Araha.25336s0001, Araha.25491s0006, Araha.2561s0016, Araha.2561s0017,
Araha.2597s0010, Araha.2615s0002, Araha.2660s0011, Araha.2676s0001, Araha.26860s0005, Araha.2687s0010, Araha.26942s0008, Araha.27235s0005, Araha.27592s0003, Araha.2769s0012, Araha.2773s0003, Araha.27914s0001, Araha.28036s0002, Araha.28134s0004, Araha.28272s0003, Araha.28287s0001, Araha.2832s0003, Araha.28413s0001, Araha.29284s0008, Araha.3034s0013, Araha.30680s0007, Araha.30680s0009, Araha.30828s0002, Araha.30828s0006, Araha.30893s0007,
Araha.3093s0019, Araha.3112s0003, Araha.31158s0004, Araha.31166s0002, Araha.31279s0001, Araha.3134s0002, Araha.3147s0009, Araha.3152s0003, Araha.3199s0025, Araha.3212s0009, Araha.3224s0001, Araha.3284s0004, Araha.3284s0015, Araha.3284s0017, Araha.32949s0003, Araha.33049s0006, Araha.3362s0049, Araha.3362s0050, Araha.3390s0006, Araha.3417s0001, Araha.34789s0007, Araha.35607s0014, Araha.35673s0004, Araha.36677s0001, Araha.3806s0005,
Araha.38372s0005, Araha.38372s0006, Araha.3837s0017, Araha.3845s0006, Araha.39200s0002, Araha.3931s0005, Araha.3948s0010, Araha.39620s0005, Araha.4066s0005, Araha.4066s0006, Araha.4092s0008, Araha.4092s0009, Araha.4092s0019, Araha.41052s0001, Araha.42154s0001, Araha.4238s0004, Araha.4260s0001, Araha.4260s0003, Araha.4260s0006, Araha.4309s0017, Araha.4425s0023, Araha.4425s0032, Araha.44914s0003, Araha.4532s0003, Araha.4538s0015,
Araha.4575s0011, Araha.4860s0007, Araha.4880s0001, Araha.4881s0003, Araha.5030s0001, Araha.5052s0034, Araha.5052s0039, Araha.50979s0001, Araha.5144s0002, Araha.5150s0008, Araha.5329s0002, Araha.5365s0003, Araha.5382s0003, Araha.5497s0005, Araha.5534s0004, Araha.5599s0008, Araha.5618s0016, Araha.5647s0002, Araha.5658s0013, Araha.57496s0002, Araha.5892s0001, Araha.5952s0001, Araha.5954s0002, Araha.6032s0009, Araha.6040s0004,
Araha.60421s0001, Araha.6057s0001, Araha.6102s0004, Araha.6152s0004, Araha.6161s0004, Araha.6174s0017, Araha.6365s0008, Araha.6365s0009, Araha.6365s0013, Araha.6365s0014, Araha.6467s0010, Araha.6538s0003, Araha.6616s0011, Araha.6761s0005, Araha.6774s0002, Araha.6840s0003, Araha.68467s0004, Araha.7206s0013, Araha.7365s0003, Araha.7389s0002, Araha.7399s0003, Araha.7399s0004, Araha.7406s0003, Araha.7406s0010, Araha.7423s0006,
Araha.7513s0016, Araha.7513s0017, Araha.7562s0001, Araha.7743s0003, Araha.7743s0004, Araha.7802s0004, Araha.7802s0005, Araha.7805s0003, Araha.7805s0004, Araha.7837s0017, Araha.7900s0003, Araha.7904s0009, Araha.8092s0014, Araha.8092s0026, Araha.8312s0002, Araha.8372s0002, Araha.8409s0010, Araha.8674s0022, Araha.8824s0002, Araha.9061s0004, Araha.9118s0007, Araha.9274s0004, Araha.9375s0006, Araha.9436s0002, Araha.9462s0010,
Araha.9474s0010, Araha.9570s0014, Araha.9617s0009, Araha.9776s0005

Targets with a motif in a conserved element (795):
Araha.0028s0009 Araha.0028s0014 Araha.0034s0001 Araha.0138s0003 Araha.0138s0009 Araha.0297s0005 Araha.0297s0010 Araha.0297s0011 Araha.0303s0014 Araha.0317s0001 Araha.0321s0006 Araha.0321s0007 Araha.0358s0005 Araha.0358s0007 Araha.0386s0004 Araha.0396s0002 Araha.0408s0009 Araha.0425s0006 Araha.0443s0003 Araha.0482s0002 Araha.0503s0007 Araha.0550s0001 Araha.0550s0039 Araha.0550s0049 Araha.0550s0054
Araha.0602s0011 Araha.0602s0012 Araha.0602s0018 Araha.0625s0001 Araha.0625s0007 Araha.0626s0015 Araha.0626s0016 Araha.0632s0014 Araha.0632s0024 Araha.0642s0003 Araha.0650s0014 Araha.0665s0002 Araha.0665s0003 Araha.0689s0017 Araha.0722s0004 Araha.0732s0004 Araha.0765s0009 Araha.0783s0009 Araha.0846s0001 Araha.0846s0002 Araha.0846s0003 Araha.0877s0001 Araha.0881s0005 Araha.0881s0006 Araha.0881s0016
Araha.0887s0006 Araha.0889s0002 Araha.0898s0004 Araha.0930s0002 Araha.0947s0001 Araha.0948s0002 Araha.0971s0013 Araha.0971s0021 Araha.10037s0004 Araha.1006s0004 Araha.10072s0010 Araha.10079s0005 Araha.10122s0001 Araha.10186s0003 Araha.10220s0003 Araha.10220s0004 Araha.10230s0002 Araha.10249s0002 Araha.10283s0002 Araha.10286s0002 Araha.10294s0007 Araha.10304s0002 Araha.10310s0008 Araha.1049s0003 Araha.10518s0007
Araha.10616s0001 Araha.10643s0004 Araha.10643s0005 Araha.10643s0014 Araha.10683s0001 Araha.10766s0006 Araha.10766s0007 Araha.10772s0003 Araha.10780s0003 Araha.10781s0001 Araha.10781s0002 Araha.10817s0001 Araha.10817s0005 Araha.1084s0005 Araha.1084s0042 Araha.1084s0047 Araha.1084s0048 Araha.10862s0002 Araha.10914s0008 Araha.10914s0024 Araha.10973s0011 Araha.10976s0015 Araha.1101s0009 Araha.11100s0001 Araha.11126s0011
Araha.11129s0005 Araha.11196s0006 Araha.11285s0001 Araha.11325s0001 Araha.11355s0009 Araha.11372s0011 Araha.11372s0012 Araha.1138s0011 Araha.1138s0012 Araha.1138s0013 Araha.1138s0026 Araha.11516s0007 Araha.11532s0002 Araha.1159s0002 Araha.11625s0001 Araha.11735s0004 Araha.11745s0001 Araha.11754s0002 Araha.11754s0003 Araha.11756s0417 Araha.11825s0009 Araha.11900s0001 Araha.11909s0001 Araha.11917s0005 Araha.11938s0002
Araha.11949s0004 Araha.12053s0015 Araha.12090s0003 Araha.12093s0001 Araha.1212s0008 Araha.12133s0004 Araha.12133s0005 Araha.12215s0010 Araha.12240s0002 Araha.12255s0006 Araha.12281s0005 Araha.12285s0004 Araha.12285s0009 Araha.12364s0001 Araha.12450s0004 Araha.12450s0005 Araha.12450s0006 Araha.12605s0007 Araha.12605s0014 Araha.12619s0008 Araha.12632s0018 Araha.12632s0020 Araha.12661s0003 Araha.12666s0008 Araha.12666s0013
Araha.12684s0002 Araha.1272s0002 Araha.12798s0005 Araha.12821s0001 Araha.1283s0006 Araha.12857s0001 Araha.12857s0004 Araha.12913s0006 Araha.1295s0008 Araha.12970s0005 Araha.12985s0010 Araha.1306s0002 Araha.13116s0007 Araha.13135s0003 Araha.13158s0001 Araha.13178s0009 Araha.1323s0021 Araha.13331s0002 Araha.13360s0006 Araha.13360s0007 Araha.13360s0011 Araha.13393s0002 Araha.13406s0003 Araha.13412s0006 Araha.13428s0005
Araha.13516s0004 Araha.13516s0007 Araha.13516s0008 Araha.13521s0005 Araha.13651s0009 Araha.13692s0001 Araha.13692s0022 Araha.13696s0009 Araha.13696s0010 Araha.1373s0011 Araha.1373s0013 Araha.13949s0006 Araha.14007s0007 Araha.14007s0016 Araha.14007s0017 Araha.1407s0021 Araha.1407s0044 Araha.1407s0045 Araha.14169s0012 Araha.1421s0011 Araha.14227s0013 Araha.14249s0001 Araha.14319s0010 Araha.14366s0004 Araha.14397s0002
Araha.1448s0014 Araha.14524s0009 Araha.14524s0010 Araha.14540s0005 Araha.14704s0001 Araha.1474s0003 Araha.14754s0002 Araha.14754s0004 Araha.14754s0006 Araha.14803s0004 Araha.14899s0001 Araha.1503s0002 Araha.1503s0009 Araha.1514s0002 Araha.15288s0003 Araha.15314s0002 Araha.15352s0006 Araha.15383s0008 Araha.15624s0002 Araha.15624s0004 Araha.15627s0003 Araha.15627s0012 Araha.15627s0026 Araha.15671s0002 Araha.15719s0002
Araha.15719s0003 Araha.1578s0017 Araha.1578s0023 Araha.15805s0001 Araha.15831s0003 Araha.15933s0001 Araha.15990s0001 Araha.1602s0006 Araha.16035s0001 Araha.16057s0002 Araha.16074s0001 Araha.1610s0019 Araha.16110s0007 Araha.1612s0008 Araha.1612s0024 Araha.1615s0009 Araha.1615s0010 Araha.1615s0016 Araha.1615s0017 Araha.1615s0018 Araha.16250s0001 Araha.16359s0001 Araha.16361s0002 Araha.16449s0001 Araha.1644s0004
Araha.16452s0001 Araha.1647s0001 Araha.1657s0007 Araha.1657s0011 Araha.16597s0004 Araha.16647s0006 Araha.16647s0007 Araha.16722s0001 Araha.16775s0003 Araha.16798s0003 Araha.16849s0005 Araha.16864s0001 Araha.17006s0013 Araha.17080s0005 Araha.1713s0001 Araha.17146s0003 Araha.17303s0001 Araha.1735s0004 Araha.17406s0007 Araha.17420s0007 Araha.17420s0010 Araha.17452s0003 Araha.17454s0008 Araha.17461s0005 Araha.17470s0007
Araha.17616s0005 Araha.17667s0003 Araha.17735s0002 Araha.17825s0001 Araha.1786s0003 Araha.1786s0011 Araha.17897s0002 Araha.17969s0003 Araha.18064s0001 Araha.1807s0010 Araha.1819s0004 Araha.1826s0002 Araha.18293s0003 Araha.18319s0004 Araha.1832s0004 Araha.18331s0002 Araha.1835s0006 Araha.18459s0021 Araha.18479s0009 Araha.1852s0001 Araha.1853s0003 Araha.1854s0004 Araha.1854s0010 Araha.18637s0004 Araha.18658s0002
Araha.18703s0005 Araha.18703s0006 Araha.18811s0001 Araha.18811s0002 Araha.18842s0001 Araha.18842s0006 Araha.18846s0003 Araha.18890s0008 Araha.18939s0004 Araha.18939s0005 Araha.1905s0002 Araha.1906s0013 Araha.1911s0001 Araha.19286s0001 Araha.1929s0002 Araha.1929s0003 Araha.19350s0010 Araha.19449s0003 Araha.19609s0008 Araha.1971s0012 Araha.1976s0007 Araha.19845s0003 Araha.19845s0004 Araha.19885s0002 Araha.19926s0002
Araha.19997s0002 Araha.19997s0004 Araha.20405s0001 Araha.20436s0006 Araha.2044s0001 Araha.20468s0009 Araha.2050s0006 Araha.20560s0002 Araha.20560s0012 Araha.2056s0006 Araha.20713s0001 Araha.20713s0002 Araha.20719s0001 Araha.20765s0003 Araha.20807s0004 Araha.2084s0008 Araha.21010s0014 Araha.21152s0001 Araha.21176s0004 Araha.21176s0006 Araha.21191s0003 Araha.2119s0020 Araha.21235s0003 Araha.21241s0002 Araha.2152s0008
Araha.2163s0003 Araha.21679s0002 Araha.21828s0008 Araha.2192s0004 Araha.21995s0002 Araha.2210s0004 Araha.2214s0012 Araha.2214s0013 Araha.22229s0001 Araha.22229s0004 Araha.22514s0005 Araha.2258s0023 Araha.22650s0003 Araha.22681s0002 Araha.2280s0001 Araha.2292s0010 Araha.2296s0023 Araha.22999s0005 Araha.22999s0006 Araha.2310s0008 Araha.2310s0009 Araha.23208s0012 Araha.2321s0001 Araha.23250s0006 Araha.23368s0005
Araha.23368s0012 Araha.23688s0002 Araha.2389s0026 Araha.24071s0001 Araha.2452s0003 Araha.2459s0008 Araha.24635s0005 Araha.24682s0002 Araha.24682s0003 Araha.2471s0012 Araha.24867s0004 Araha.2490s0031 Araha.2506s0017 Araha.25182s0003 Araha.25182s0006 Araha.25182s0007 Araha.25214s0003 Araha.25219s0009 Araha.2546s0001 Araha.2549s0003 Araha.2549s0014 Araha.25676s0018 Araha.25874s0001 Araha.25874s0012 Araha.2594s0001
Araha.25971s0001 Araha.25971s0005 Araha.2597s0019 Araha.2605s0003 Araha.26207s0002 Araha.26360s0002 Araha.2637s0021 Araha.26664s0002 Araha.26667s0004 Araha.26713s0003 Araha.2674s0001 Araha.26867s0001 Araha.26933s0001 Araha.2699s0003 Araha.2699s0004 Araha.2699s0022 Araha.27115s0002 Araha.2717s0002 Araha.2719s0005 Araha.2719s0006 Araha.2722s0016 Araha.27301s0001 Araha.27544s0002 Araha.27544s0003 Araha.27649s0002
Araha.2773s0002 Araha.2773s0013 Araha.2773s0031 Araha.2779s0002 Araha.27834s0002 Araha.2788s0003 Araha.2788s0005 Araha.2792s0004 Araha.28134s0001 Araha.28272s0006 Araha.28394s0001 Araha.28487s0006 Araha.2867s0011 Araha.28944s0004 Araha.28944s0005 Araha.29100s0002 Araha.29156s0002 Araha.29413s0002 Araha.29475s0004 Araha.29529s0002 Araha.2977s0009 Araha.30018s0001 Araha.30177s0005 Araha.30213s0005 Araha.30213s0006
Araha.3034s0041 Araha.3055s0004 Araha.3055s0005 Araha.30680s0001 Araha.30867s0004 Araha.30893s0003 Araha.3093s0010 Araha.3093s0028 Araha.3105s0010 Araha.3105s0032 Araha.3105s0053 Araha.3111s0003 Araha.31158s0003 Araha.3134s0013 Araha.3147s0007 Araha.3147s0013 Araha.3152s0006 Araha.3205s0020 Araha.3205s0021 Araha.32369s0001 Araha.3248s0002 Araha.3271s0002 Araha.3284s0007 Araha.3287s0008 Araha.3287s0019
Araha.3287s0020 Araha.32924s0004 Araha.33366s0006 Araha.3353s0002 Araha.3353s0005 Araha.3353s0006 Araha.3362s0055 Araha.33702s0008 Araha.3390s0007 Araha.3403s0016 Araha.3403s0034 Araha.34438s0005 Araha.34476s0001 Araha.34496s0004 Araha.3449s0002 Araha.3451s0006 Araha.3451s0020 Araha.3451s0021 Araha.3455s0005 Araha.3455s0007 Araha.3455s0011 Araha.34789s0005 Araha.34834s0004 Araha.3495s0011 Araha.3515s0002
Araha.35193s0002 Araha.35400s0008 Araha.3556s0001 Araha.35607s0006 Araha.35795s0002 Araha.35929s0002 Araha.3597s0011 Araha.3597s0017 Araha.3597s0021 Araha.36143s0003 Araha.3626s0006 Araha.36389s0002 Araha.36719s0001 Araha.3691s0003 Araha.3696s0014 Araha.3696s0015 Araha.3702s0003 Araha.3726s0003 Araha.37537s0004 Araha.3761s0002 Araha.3780s0003 Araha.3842s0002 Araha.3845s0008 Araha.3845s0009 Araha.3845s0010
Araha.38479s0002 Araha.38519s0001 Araha.38521s0005 Araha.3859s0001 Araha.38628s0002 Araha.3864s0003 Araha.38650s0002 Araha.38658s0003 Araha.3868s0003 Araha.3868s0005 Araha.39079s0006 Araha.3931s0007 Araha.3931s0008 Araha.3948s0001 Araha.39649s0004 Araha.3974s0004 Araha.3974s0012 Araha.3974s0024 Araha.3975s0015 Araha.40035s0003 Araha.40049s0003 Araha.4024s0010 Araha.40357s0004 Araha.4056s0011 Araha.4056s0012
Araha.4080s0005 Araha.4189s0008 Araha.4194s0006 Araha.4197s0002 Araha.4197s0008 Araha.42136s0002 Araha.42136s0003 Araha.4229s0015 Araha.4229s0019 Araha.4229s0020 Araha.4249s0005 Araha.4249s0012 Araha.4249s0015 Araha.4249s0020 Araha.42531s0005 Araha.4262s0010 Araha.4280s0001 Araha.4280s0002 Araha.43001s0003 Araha.43003s0001 Araha.4300s0005 Araha.4300s0014 Araha.4309s0007 Araha.4353s0019 Araha.43717s0004
Araha.43914s0001 Araha.4414s0015 Araha.4425s0005 Araha.4425s0029 Araha.4425s0033 Araha.4430s0002 Araha.4433s0012 Araha.44556s0003 Araha.4474s0003 Araha.44846s0002 Araha.4486s0005 Araha.4486s0006 Araha.4507s0015 Araha.4531s0001 Araha.4531s0020 Araha.4531s0022 Araha.4531s0026 Araha.4538s0012 Araha.4583s0001 Araha.46068s0001 Araha.4629s0011 Araha.4629s0012 Araha.4629s0014 Araha.4736s0007 Araha.4747s0008
Araha.4747s0009 Araha.4747s0010 Araha.47494s0001 Araha.4765s0005 Araha.4765s0008 Araha.47708s0006 Araha.4790s0002 Araha.4802s0007 Araha.4820s0020 Araha.4820s0023 Araha.4820s0024 Araha.4834s0002 Araha.48675s0010 Araha.48675s0015 Araha.4931s0004 Araha.4931s0006 Araha.4940s0006 Araha.5002s0005 Araha.5004s0011 Araha.5006s0027 Araha.5008s0004 Araha.5052s0011 Araha.5052s0018 Araha.5052s0031 Araha.5099s0004
Araha.5101s0003 Araha.5127s0001 Araha.5150s0004 Araha.51984s0004 Araha.5199s0001 Araha.5203s0005 Araha.5204s0002 Araha.52435s0002 Araha.5271s0004 Araha.5318s0005 Araha.5344s0006 Araha.5348s0010 Araha.5348s0013 Araha.5376s0002 Araha.5406s0004 Araha.5438s0012 Araha.5485s0005 Araha.5485s0014 Araha.5498s0026 Araha.5499s0005 Araha.5509s0005 Araha.5509s0006 Araha.5556s0001 Araha.5636s0006 Araha.5658s0002
Araha.5686s0003 Araha.5748s0001 Araha.5777s0005 Araha.5777s0011 Araha.5787s0002 Araha.5787s0003 Araha.57891s0003 Araha.5854s0006 Araha.5856s0005 Araha.5856s0006 Araha.58822s0001 Araha.5904s0001 Araha.5953s0004 Araha.5983s0001 Araha.5988s0007 Araha.6022s0014 Araha.6032s0005 Araha.6052s0008 Araha.6074s0003 Araha.6074s0004 Araha.6095s0002 Araha.6115s0002 Araha.6174s0003 Araha.6236s0009 Araha.6353s0009
Araha.6365s0012 Araha.6366s0003 Araha.6366s0004 Araha.6418s0002 Araha.6429s0003 Araha.6499s0001 Araha.6499s0002 Araha.6502s0004 Araha.6515s0002 Araha.6556s0001 Araha.6556s0006 Araha.6556s0008 Araha.6604s0001 Araha.6604s0002 Araha.6676s0002 Araha.6678s0007 Araha.6678s0008 Araha.6699s0007 Araha.6699s0011 Araha.6726s0003 Araha.6740s0008 Araha.6751s0001 Araha.6761s0010 Araha.6837s0001 Araha.6840s0004
Araha.6872s0008 Araha.6929s0003 Araha.6997s0008 Araha.7020s0002 Araha.7037s0002 Araha.7037s0003 Araha.7037s0009 Araha.7109s0006 Araha.7188s0009 Araha.7206s0010 Araha.7206s0011 Araha.7254s0009 Araha.7363s0002 Araha.7389s0010 Araha.7389s0011 Araha.7402s0002 Araha.7406s0008 Araha.7438s0004 Araha.7505s0006 Araha.7513s0009 Araha.7517s0014 Araha.7551s0008 Araha.7551s0009 Araha.7612s0009 Araha.7624s0002
Araha.7654s0002 Araha.7654s0003 Araha.7683s0007 Araha.7683s0008 Araha.7743s0002 Araha.7802s0014 Araha.7837s0023 Araha.7846s0005 Araha.7900s0018 Araha.7902s0003 Araha.7904s0017 Araha.7904s0018 Araha.7961s0007 Araha.8004s0001 Araha.8092s0013 Araha.8237s0002 Araha.8269s0006 Araha.8306s0001 Araha.8375s0005 Araha.8400s0003 Araha.8400s0005 Araha.8409s0011 Araha.8415s0003 Araha.8490s0010 Araha.8490s0011
Araha.8578s0002 Araha.8578s0004 Araha.8579s0001 Araha.8614s0003 Araha.8671s0002 Araha.8671s0008 Araha.8674s0018 Araha.8705s0006 Araha.8755s0004 Araha.8755s0009 Araha.8755s0010 Araha.8819s0003 Araha.8819s0021 Araha.8824s0001 Araha.8830s0005 Araha.8902s0003 Araha.8926s0002 Araha.8926s0004 Araha.8947s0001 Araha.8967s0004 Araha.8989s0003 Araha.9057s0002 Araha.9057s0010 Araha.9074s0001 Araha.9128s0001
Araha.9361s0003 Araha.9375s0008 Araha.9394s0005 Araha.9455s0002 Araha.9507s0012 Araha.9536s0006 Araha.9544s0002 Araha.9570s0010 Araha.9570s0015 Araha.9576s0001 Araha.9637s0001 Araha.9736s0001 Araha.9736s0002 Araha.9776s0004 Araha.9836s0003 Araha.9836s0010 Araha.9852s0004 Araha.9852s0006 Araha.9852s0009 Araha.9950s0006

Regulon: Araha.8220s0001 targets
